One subsystem of EMBL GEMs Zooshikella ganghwensis DSM 15267, a genome-scale metabolic model of Zooshikella ganghwensis DSM 15267: 4 reactions.
The model file names no subsystems; reactions are grouped by the subsystem or pathway that their identifiers have in BiGG, VMH, KEGG or MetaCyc, so a group may be only a fragment of its pathway.

1. FAO10
   ATP + 9 CoA + 7 FAD + 8 H2O + 8 NAD+ + Octadecenoate (n-C18:1) -> 9 Acetyl-CoA + AMP + 7 FADH2 + 8 H+ + 8 NADH + Diphosphate  (cytosol)

2. PLIPA1E160, EC 3.1.1.32
   H2O + Phosphatidylethanolamine (dihexadecanoyl, n-C16:0) -> 2-Acyl-sn-glycero-3-phosphoethanolamine (n-C16:0) + H+ + Hexadecanoate (n-C16:0)  (cytosol)

3. PLIPA1E180, EC 3.1.1.32
   H2O + Phosphatidylethanolamine (dioctadecanoyl, n-C18:0) -> 2-Acyl-sn-glycero-3-phosphoethanolamine (n-C18:0) + H+ + Octadecanoate (n-C18:0)  (cytosol)

4. Fatty acid oxidation (octadecanoate)
   ATP + 9 CoA + 8 FAD + 8 H2O + 8 NAD+ + Octadecanoate (n-C18:0) -> 9 Acetyl-CoA + AMP + 8 FADH2 + 8 H+ + 8 NADH + Diphosphate  (cytosol)

Subsystem: Fatty Acid Metabolism